GMP biosynthesis in Alteromonas portus

Class: Purine metabolism. Proteins placed by automatic annotation (unreviewed entries).

Sub-pathway: GMP from XMP (L-Gln route)
Step 1 of 1: GMP synthase (glutamine-hydrolyzing) (EC 6.3.5.2). Genes: guaA (E5672_11125, A0A4U0ZCQ4)
  XMP + L-glutamine + ATP + H2O = GMP + L-glutamate + AMP + diphosphate + 2 H(+) [RHEA:11680]
